A KEGG organism pathway
Organism: Abrus precatorius (Indian licorice) (Eukaryotes > Plants > Eudicots > Pea family)
Projected from a reference pathway through KEGG orthologs, so not all of it need apply to this organism.

Genes
113866940: chlorophyll a-b binding protein 6A, chloroplastic isoform X1 [K08907]
113849427: chlorophyll a-b binding protein, chloroplastic-like [K08908]
113852444: photosystem I chlorophyll a/b-binding protein 6, chloroplastic [K08908]
113861714: chlorophyll a-b binding protein 7, chloroplastic isoform X1 [K08908]
113874100: chlorophyll a-b binding protein 8, chloroplastic [K08909]
113865053: chlorophyll a-b binding protein P4, chloroplastic [K08910]
113865583: photosystem I chlorophyll a/b-binding protein 5, chloroplastic [K08911]
113860062: chlorophyll a-b binding protein of LHCII type 1 [K08912]
113866857: light-harvesting complex I LH35 proteins-like [K08912]
113868160: chlorophyll a-b binding protein of LHCII type 1-like [K08912]
113845894: chlorophyll a-b binding protein 151, chloroplastic [K08913]
113856145: chlorophyll a-b binding protein 13, chloroplastic [K08914]
113849244: chlorophyll a-b binding protein CP29.3, chloroplastic [K08915]
113849968: chlorophyll a-b binding protein CP29.1, chloroplastic [K08915]
113868193: chlorophyll a-b binding protein CP26, chloroplastic [K08916]
113870917: chlorophyll a-b binding protein CP26, chloroplastic-like [K08916]
113845949: chlorophyll a-b binding protein CP24 10A, chloroplastic [K08917]
113857462: chlorophyll a-b binding protein CP24 10A, chloroplastic-like [K08917]
113846219: chlorophyll a-b binding protein 7, chloroplastic [K14172]

Name of this pathway: Photosynthesis - antenna proteins - Abrus precatorius (Indian licorice)
KEGG pathway aprc00196
Class: Metabolism > Energy metabolism
